L-lysine degradation II (L-pipecolate pathway) in Saccharina latissima
Subsystem of 16bestgem Saccharina latissima FEMALE, a genome-scale metabolic model of Saccharina latissima. It holds 3 reactions and 4 genes.

1. L-2-Aminoadipate:2-oxoglutarate aminotransferase
   L-2-aminoadipate + 2-oxoglutarate ⇌ L-glutamate + 2-oxoadipate  (cytosol)
   Genes: S_latissima_F_contig61_13922_1 and S_latissima_F_contig61_13924_1

2. 2-Oxoadipate:lipoamde 2-oxidoreductase(decarboxylating and
   2-oxoadipate + NAD+ + coenzyme A → CO2 + NADH + glutaryl-CoA  (cytosol)
   Genes: (S_latissima_F_contig2441_7655_1) or (S_latissima_F_contig18_5061_1)

3. 6-Amino-2-oxohexanoate cyclation
   H+ + 1-piperideine-2-carboxylate + H2O ⇌ 6-amino-2-oxohexanoate  (cytosol)

Genes: S_latissima_F_contig61_13922_1, S_latissima_F_contig61_13924_1, S_latissima_F_contig2441_7655_1, S_latissima_F_contig18_5061_1